# Coenzyme metabolism > tetrahydrofolate metabolism

Organism: Selaginella moellendorffii
Source: MapMan bin assignment (PLAZA 5.0)

Coenzyme metabolism > tetrahydrofolate metabolism > p-aminobenzoate biosynthesis (2):
SMO351G0364, SMO356G0457

Coenzyme metabolism > tetrahydrofolate metabolism > pterin biosynthesis (2):
SMO351G0485 SMO364G0593

Coenzyme metabolism > tetrahydrofolate metabolism > bifunctional dihydropterin diphosphokinase and dihydropteroate synthase (1):
- SMO358G0268

Coenzyme metabolism > tetrahydrofolate metabolism > dihydrofolate synthetase (1):
- SMO118G0218

Coenzyme metabolism > tetrahydrofolate metabolism > dihydrofolate reductase (1):
- SMO361G0643

Coenzyme metabolism > tetrahydrofolate metabolism > folyl-polyglutamate synthetase (4):
- SMO140G0015
- SMO230G0070
- SMO367G0088
- SMO367G0248

Coenzyme metabolism > tetrahydrofolate metabolism > tetrahydrofolate (THF) interconversions (11):
- SMO063G0001
- SMO137G0185
- SMO145G0225
- SMO182G0010
- SMO196G0034
- SMO200G0039
- SMO271G0141
- SMO334G0070
- SMO340G0128
- SMO364G0493
- SMO367G0955

Coenzyme metabolism > tetrahydrofolate metabolism > gamma-glutamyl hydrolase (GGH) (3):
SMO165G0059, SMO165G0138, SMO272G0009

Coenzyme metabolism > tetrahydrofolate metabolism > tetrahydrofolate deformylase (PURU) (1):
SMO146G0337

Identifier: 7.5
Parent bin: Coenzyme metabolism
Child terms with annotated genes: Coenzyme metabolism > tetrahydrofolate metabolism > p-aminobenzoate biosynthesis (2); Coenzyme metabolism > tetrahydrofolate metabolism > pterin biosynthesis (2); Coenzyme metabolism > tetrahydrofolate metabolism > bifunctional dihydropterin diphosphokinase and dihydropteroate synthase (1); Coenzyme metabolism > tetrahydrofolate metabolism > dihydrofolate synthetase (1); Coenzyme metabolism > tetrahydrofolate metabolism > dihydrofolate reductase (1); Coenzyme metabolism > tetrahydrofolate metabolism > folyl-polyglutamate synthetase (4); Coenzyme metabolism > tetrahydrofolate metabolism > tetrahydrofolate (THF) interconversions (11); Coenzyme metabolism > tetrahydrofolate metabolism > gamma-glutamyl hydrolase (GGH) (3); Coenzyme metabolism > tetrahydrofolate metabolism > tetrahydrofolate deformylase (PURU) (1)
